Organism: Triticum dicoccoides
Source: MapMan bin assignment (PLAZA 5.0)

Genes assigned to this bin (2):
- LOC119291855 (NADH dehydrogenase [ubiquinone] 1 beta subcomplex subunit 7-like)
- LOC119303968 (NADH dehydrogenase [ubiquinone] 1 beta subcomplex subunit 7-like)

MapMan bin: Cellular respiration > oxidative phosphorylation > NADH dehydrogenase complex > non-core modules > beta subcomplex > component NDUFB7
Identifier: 2.4.1.4.2.5
Parent bin: Cellular respiration > oxidative phosphorylation > NADH dehydrogenase complex > non-core modules > beta subcomplex
